A KEGG organism pathway
Organism: Geospiza fortis (medium ground-finch) (Eukaryotes > Animals > Birds > Passeriformes)
Projected from a reference pathway through KEGG orthologs, so not all of it need apply to this organism.

## Reactions
* L-Selenocysteine => L-Alanine + Hydrogen selenide. L-Selenocysteine + Reduced acceptor <=> Hydrogen selenide + L-Alanine + Acceptor (R03599, EC 4.4.1.16). Catalysed by selenocysteine lyase: SCLY (102039775).
* Hydrogen selenide => Selenophosphoric acid. ATP + Hydrogen selenide + H2O <=> AMP + Selenophosphoric acid + Orthophosphate (R03595, EC 2.7.9.3). Catalysed by selenide, water dikinase: SEPHS1 (102043254).
* O-Phosphoseryl-tRNA(Sec) + Selenophosphoric acid => L-Selenocysteinyl-tRNA(Sec). O-Phosphoseryl-tRNA(Sec) + Selenophosphoric acid + H2O <=> L-Selenocysteinyl-tRNA(Sec) + 2 Orthophosphate (R08224, EC 2.9.1.2). Catalysed by O-phospho-L-seryl-tRNASec:L-selenocysteinyl-tRNA synthase: SEPSECS (102035661).
* Selenate => Adenylyl selenate. ATP + Selenate <=> Diphosphate + Adenylyl selenate (R04929, EC 2.7.7.4). Catalysed by 3'-phosphoadenosine 5'-phosphosulfate synthase: PAPSS1 (102035778), PAPSS2 (102040745).
* Se-Methyl-L-selenocysteine => Methaneselenol. Se-Methyl-L-selenocysteine + H2O <=> Pyruvate + Ammonia + Methaneselenol (R09366, EC 4.4.1.1, 4.4.1.13). Catalysed by kynurenine---oxoglutarate transaminase / cysteine-S-conjugate beta-lyase / glutamine---phenylpyruvate transaminase: KYAT3 (102043066), KYAT1 (102045568); cystathionine gamma-lyase: 102037173, CTH (102044932).
* Se-Methyl-L-selenocysteine => Methylselenopyruvate. Se-Methyl-L-selenocysteine + 4-Methylthio-2-oxobutanoic acid <=> Methylselenopyruvate + L-Methionine (R09373, EC 2.6.1.-). Catalysed by kynurenine---oxoglutarate transaminase / cysteine-S-conjugate beta-lyase / glutamine---phenylpyruvate transaminase: KYAT3, KYAT1.
* L-Selenocystathionine => Selenohomocysteine. L-Selenocystathionine + H2O <=> Selenohomocysteine + Ammonia + Pyruvate (R04941, EC 4.4.1.13). Catalysed by kynurenine---oxoglutarate transaminase / cysteine-S-conjugate beta-lyase / glutamine---phenylpyruvate transaminase: KYAT3, KYAT1.
* Selenohomocysteine => L-Selenomethionine. Selenohomocysteine + 5-Methyltetrahydropteroyltri-L-glutamate <=> L-Selenomethionine + Tetrahydropteroyltri-L-glutamate (R09365, EC 2.1.1.13). Catalysed by 5-methyltetrahydrofolate--homocysteine methyltransferase: MTR (102039480).
* L-Selenomethionine => Methaneselenol. L-Selenomethionine + H2O <=> Methaneselenol + Ammonia + 2-Oxobutanoate (R04770, EC 4.4.1.1). Catalysed by cystathionine gamma-lyase: 102037173, CTH.
* L-Selenomethionine => Selenomethionyl-tRNA(Met). ATP + L-Selenomethionine + tRNA(Met) <=> AMP + Diphosphate + Selenomethionyl-tRNA(Met) (R04773, EC 6.1.1.10). Catalysed by methionyl-tRNA synthetase: MARS2 (102032407), MARS1 (102036226).
* Selenite => Hydrogen selenide. Hydrogen selenide + 3 NADP+ + 3 H2O <=> Selenite + 3 NADPH + 5 H+ (R03596, EC 1.8.1.9). Catalysed by thioredoxin reductase (NADPH): TXNRD3 (102033542), TXNRD1 (102034760), TXNRD2 (102039596).
* L-Seryl-tRNA(Sec) => O-Phosphoseryl-tRNA(Sec). L-Seryl-tRNA(Sec) + ATP <=> O-Phosphoseryl-tRNA(Sec) + ADP (R08223, EC 2.7.1.164). Catalysed by O-phosphoseryl-tRNA(Sec) kinase: PSTK (102040109).
* Methylselenic acid => Methaneselenol. 2 NADPH + 2 H+ + Methylselenic acid <=> 2 NADP+ + 2 H2O + Methaneselenol (R09372, EC 1.8.1.9). Catalysed by thioredoxin reductase (NADPH): TXNRD3, TXNRD1, TXNRD2.

The pathway described above: Selenocompound metabolism - Geospiza fortis (medium ground-finch)
KEGG pathway gfr00450
Class: Metabolism > Metabolism of other amino acids
